EMBL GEMs Corynebacterium callunae DSM 20147: Reactions with no subsystem
Organism: Corynebacterium callunae DSM 20147
9 reactions and 6 genes.

- Arsenate + Reduced thioredoxin → Arsenite + H2O + Oxidized thioredoxin in the cytosol. Arsenate reductase (thioredoxin) (EC 1.20.4.4), encoded by WP_015650139.1.
- (S)-2-Acetolactate + H+ + Nicotinamide adenine dinucleotide phosphate - reduced → (R)-2,3-Dihydroxy-3-methylbutanoate + Nicotinamide adenine dinucleotide phosphate in the cytosol. Acetohydroxy acid isomeroreductase (EC 1.1.1.86), encoded by WP_015651057.1.
- Nicotinate D-ribonucleotide + Diphosphate ⇌ H+ + Nicotinate + 5-Phospho-alpha-D-ribose 1-diphosphate in the cytosol. Nicotinate phosphoribosyltransferase, encoded by WP_015651971.1.
- D-Glucosamine 6-phosphate → D-Glucosamine 1-phosphate in the cytosol. Phosphoglucosamine mutase (EC 5.4.2.10), no gene assigned.
- 3-Phospho-D-glycerate ⇌ D-Glycerate 2-phosphate in the cytosol. Phosphoglycerate mutase (EC 5.4.2.12), encoded by WP_015651846.1.
- D-Glucose 6-phosphate + H2O → D-Glucose + Phosphate in the cytosol. PPGKr (EC 3.1.3.9), encoded by WP_015651471.1.
- 2 Reduced glutathione + S-Sulfo-L-cysteine ⇌ L-Cysteine + Oxidized glutathione + H+ + Sulfite in the cytosol. SCYSSL, no gene assigned.
- L-Cysteine + H+ + Nicotinamide adenine dinucleotide phosphate - reduced → L-Alanine + Hydrogen sulfide + Nicotinamide adenine dinucleotide phosphate in the cytosol. Cysteine lyase (nadph), encoded by WP_015650100.1.
- 0.000215957 10-Formyltetrahydrofolate + 0.497466 L-Alanine + 0.000215957 S-Adenosyl-L-methionine + 0.286451 L-Arginine + 0.233442 L-Asparagine + 0.233442 L-Aspartate + 52.4155 ATP + 0.00504062 Calcium + 0.00504062 Chloride + 0.000557809 Coenzyme A + 9.68419e-05 Co2+ + 0.129292 CTP + 0.000686609 Cu2+ + 0.0886878 L-Cysteine + 0.0253397 DATP + 0.0261638 DCTP + 0.0261638 DGTP + 0.0253397 DTTP + 0.000215957 Flavin adenine dinucleotide oxidized + 0.00650293 Fe2+ + 0.00756142 Fe3+ + 0.254849 L-Glutamine + 0.254849 L-Glutamate + 0.59329 Glycine + 0.208303 GTP + 47.0666 H2O + 0.0917461 L-Histidine + 0.281354 L-Isoleucine + 0.189029 Potassium + 0.436303 L-Leucine + 0.332324 L-Lysine + 0.148832 L-Methionine + 0.00840103 Magnesium + 0.000215957 5,10-Methylenetetrahydrofolate + 0.000669178 Mn2+ + 9.68419e-05 Menaquinol 8 + 0.00177318 Nicotinamide adenine dinucleotide + 0.000432883 Nicotinamide adenine dinucleotide phosphate + 0.179414 L-Phenylalanine + 0.214074 L-Proline + 0.000215957 Pyridoxal 5'-phosphate + 0.000215957 Riboflavin + 0.208977 L-Serine + 0.004201 Sulfate + 0.000215957 5,6,7,8-Tetrahydrofolate + 0.000215957 Thiamine diphosphate + 0.245675 L-Threonine + 0.0550478 L-Tryptophan + 0.133541 L-Tyrosine + 0.0968419 Undecaprenyl-diphospho-N-acetylmuramoyl-(N-acetylglucosamine)-L-ala-D-glu-meso-2,6-diaminopimeloyl-D-ala-D-ala + 0.139553 UTP + 0.409798 L-Valine + 0.000330231 Zinc → 52.2462 ADP + 52.2462 H+ + 52.242 Phosphate + 0.749462 Diphosphate in the cytosol. Biomass reaction, no gene assigned.